# Photosynthesis > carbon dioxide-bicarbonate interconversion

Organism: Asparagus officinalis
Source: MapMan bin assignment (PLAZA 5.0)

Photosynthesis > carbon dioxide-bicarbonate interconversion > alpha-type carbonic anhydrase (4):
- evm.TU.AsparagusV1_02.815.V1.1
- evm.TU.AsparagusV1_03.1930.V1.1
- evm.TU.AsparagusV1_06.1767.V1.1
- evm.TU.AsparagusV1_09.57.V1.1

Photosynthesis > carbon dioxide-bicarbonate interconversion > beta-type carbonic anhydrase (2):
evm.TU.AsparagusV1_01.3282.V1.1, evm.TU.AsparagusV1_06.781.V1.1

Identifier: 1.5
Parent bin: Photosynthesis
Child terms with annotated genes: Photosynthesis > carbon dioxide-bicarbonate interconversion > alpha-type carbonic anhydrase (4); Photosynthesis > carbon dioxide-bicarbonate interconversion > beta-type carbonic anhydrase (2)
